Organism: Glycine soja
Source: PlantRegMap
Method: promoter scan with the factor's binding motif, no further support

Genes with the motif in their promoter (390):
glysoja_000770 glysoja_000848 glysoja_000934 glysoja_000951 glysoja_000962 glysoja_001008 glysoja_001595 glysoja_001641 glysoja_001753 glysoja_001833 glysoja_001836 glysoja_002007 glysoja_002080 glysoja_002201 glysoja_002426 glysoja_002553 glysoja_003210 glysoja_003261 glysoja_003299 glysoja_003377 glysoja_003483 glysoja_003754 glysoja_003969 glysoja_004097 glysoja_004274
glysoja_004364 glysoja_004488 glysoja_004534 glysoja_004681 glysoja_004683 glysoja_004747 glysoja_004841 glysoja_004842 glysoja_004936 glysoja_004970 glysoja_005006 glysoja_005407 glysoja_005548 glysoja_005654 glysoja_005705 glysoja_005725 glysoja_005746 glysoja_005783 glysoja_006048 glysoja_006322 glysoja_006324 glysoja_006339 glysoja_006374 glysoja_007187 glysoja_007223
glysoja_007313 glysoja_007512 glysoja_007546 glysoja_007554 glysoja_007597 glysoja_007665 glysoja_007671 glysoja_007877 glysoja_007978 glysoja_008014 glysoja_008090 glysoja_008570 glysoja_008917 glysoja_008937 glysoja_008967 glysoja_008986 glysoja_009036 glysoja_009136 glysoja_009172 glysoja_009189 glysoja_009208 glysoja_009272 glysoja_009430 glysoja_009514 glysoja_009601
glysoja_009665 glysoja_009724 glysoja_010049 glysoja_010387 glysoja_010689 glysoja_010692 glysoja_010721 glysoja_010825 glysoja_010833 glysoja_010923 glysoja_011202 glysoja_011352 glysoja_011643 glysoja_011745 glysoja_011782 glysoja_012132 glysoja_012336 glysoja_012418 glysoja_012468 glysoja_012473 glysoja_012476 glysoja_012570 glysoja_012755 glysoja_012921 glysoja_012975
glysoja_013226 glysoja_013259 glysoja_013333 glysoja_013804 glysoja_014079 glysoja_014097 glysoja_014185 glysoja_014588 glysoja_014613 glysoja_014706 glysoja_014807 glysoja_014964 glysoja_014971 glysoja_015024 glysoja_015159 glysoja_015283 glysoja_015307 glysoja_015402 glysoja_015562 glysoja_015622 glysoja_015630 glysoja_015680 glysoja_015727 glysoja_015744 glysoja_015775
glysoja_015916 glysoja_015938 glysoja_015982 glysoja_016045 glysoja_016252 glysoja_016300 glysoja_016384 glysoja_016531 glysoja_016743 glysoja_016745 glysoja_016777 glysoja_016778 glysoja_016938 glysoja_017268 glysoja_017376 glysoja_017426 glysoja_017606 glysoja_017875 glysoja_017882 glysoja_017968 glysoja_017993 glysoja_018295 glysoja_018559 glysoja_018707 glysoja_018723
glysoja_018860 glysoja_018974 glysoja_019018 glysoja_019031 glysoja_019058 glysoja_019240 glysoja_019358 glysoja_019394 glysoja_019718 glysoja_019823 glysoja_019857 glysoja_020095 glysoja_020237 glysoja_020418 glysoja_020485 glysoja_020587 glysoja_020688 glysoja_020706 glysoja_020814 glysoja_020960 glysoja_021049 glysoja_021183 glysoja_021201 glysoja_021249 glysoja_021295
glysoja_021382 glysoja_021385 glysoja_021494 glysoja_021870 glysoja_021930 glysoja_022037 glysoja_022281 glysoja_022294 glysoja_022420 glysoja_022629 glysoja_022735 glysoja_022808 glysoja_023019 glysoja_023029 glysoja_023170 glysoja_023202 glysoja_023238 glysoja_023491 glysoja_023587 glysoja_023634 glysoja_023704 glysoja_023705 glysoja_023762 glysoja_023808 glysoja_023855
glysoja_024186 glysoja_024293 glysoja_024492 glysoja_024496 glysoja_024579 glysoja_024604 glysoja_024942 glysoja_025085 glysoja_025198 glysoja_025353 glysoja_025407 glysoja_025514 glysoja_025766 glysoja_026341 glysoja_026627 glysoja_026739 glysoja_026787 glysoja_027034 glysoja_027409 glysoja_027536 glysoja_027635 glysoja_027673 glysoja_027759 glysoja_027805 glysoja_027882
glysoja_028089 glysoja_028173 glysoja_028233 glysoja_028243 glysoja_028278 glysoja_028658 glysoja_028875 glysoja_028891 glysoja_028965 glysoja_029064 glysoja_029066 glysoja_029459 glysoja_029596 glysoja_029652 glysoja_029802 glysoja_029921 glysoja_030248 glysoja_030458 glysoja_030870 glysoja_030988 glysoja_031162 glysoja_031163 glysoja_031403 glysoja_031893 glysoja_031973
glysoja_032094 glysoja_032105 glysoja_032152 glysoja_032163 glysoja_032595 glysoja_032664 glysoja_032839 glysoja_032918 glysoja_033066 glysoja_033105 glysoja_033363 glysoja_033384 glysoja_033415 glysoja_033499 glysoja_033627 glysoja_033759 glysoja_033916 glysoja_033923 glysoja_033928 glysoja_034086 glysoja_034228 glysoja_034316 glysoja_034361 glysoja_034570 glysoja_034755
glysoja_034953 glysoja_035131 glysoja_035198 glysoja_035265 glysoja_035287 glysoja_035348 glysoja_035455 glysoja_035673 glysoja_035844 glysoja_035887 glysoja_035894 glysoja_036045 glysoja_036088 glysoja_036421 glysoja_036487 glysoja_036616 glysoja_036879 glysoja_036887 glysoja_036912 glysoja_037077 glysoja_037217 glysoja_037236 glysoja_037559 glysoja_037572 glysoja_037581
glysoja_037606 glysoja_037657 glysoja_037794 glysoja_037904 glysoja_038215 glysoja_038236 glysoja_038270 glysoja_038294 glysoja_038408 glysoja_038603 glysoja_039011 glysoja_039130 glysoja_039336 glysoja_039510 glysoja_039779 glysoja_039814 glysoja_039843 glysoja_040122 glysoja_040153 glysoja_040254 glysoja_040334 glysoja_040436 glysoja_040539 glysoja_040710 glysoja_040994
glysoja_041201 glysoja_041216 glysoja_041391 glysoja_041397 glysoja_041437 glysoja_042123 glysoja_042223 glysoja_042227 glysoja_042271 glysoja_042487 glysoja_042680 glysoja_042858 glysoja_042997 glysoja_043007 glysoja_043217 glysoja_043863 glysoja_043882 glysoja_044094 glysoja_044125 glysoja_044560 glysoja_044627 glysoja_044649 glysoja_045046 glysoja_045680 glysoja_045706
glysoja_045748 glysoja_045836 glysoja_045933 glysoja_046041 glysoja_046078 glysoja_046111 glysoja_046112 glysoja_046253 glysoja_046304 glysoja_046311 glysoja_046362 glysoja_046363 glysoja_046499 glysoja_046523 glysoja_046560 glysoja_046570 glysoja_046622 glysoja_046715 glysoja_046770 glysoja_046954 glysoja_046993 glysoja_047031 glysoja_047222 glysoja_047315 glysoja_047823
glysoja_048352 glysoja_048379 glysoja_048439 glysoja_048528 glysoja_048800 glysoja_048863 glysoja_048864 glysoja_048896 glysoja_049495 glysoja_049520 glysoja_049579 glysoja_050114 glysoja_050259 glysoja_050280 glysoja_050367

Regulon: glysoja_024453 targets
